Organism: Oryza sativa Kitaake
Source: MapMan bin assignment (PLAZA 5.0)

Genes assigned to this bin (2):
- OsKitaake01g035300
- OsKitaake03g411600

MapMan bin: Protein translocation > chloroplast > thylakoid membrane SRP insertion system > membrane insertase (ALB3/ALB4)
Identifier: 23.1.7.5
Parent bin: Protein translocation > chloroplast > thylakoid membrane SRP insertion system
